A KEGG organism pathway
Organism: Maribacter sp. HTCC2170 (Prokaryotes > Bacteria > Bacteroidota > Maribacter)
Projected from a reference pathway through KEGG orthologs, so not all of it need apply to this organism.

Reactions
  L-Glutamate => L-Glutamyl 5-phosphate. ATP + L-Glutamate <=> ADP + L-Glutamyl 5-phosphate (R00239, EC 2.7.2.11). Catalysed by glutamate 5-kinase: FB2170_08269.
  L-Glutamyl 5-phosphate => L-Glutamate 5-semialdehyde. L-Glutamate 5-semialdehyde + Orthophosphate + NADP+ <=> L-Glutamyl 5-phosphate + NADPH + H+ (R03313, EC 1.2.1.41). Catalysed by glutamate-5-semialdehyde dehydrogenase: FB2170_08274.

Name of this pathway: Carbapenem biosynthesis - Maribacter sp. HTCC2170
KEGG pathway fbc00332
Class: Metabolism > Biosynthesis of other secondary metabolites
